L-serine biosynthesis in Anaeromyces robustus

Class: Amino-acid biosynthesis. Proteins placed by automatic annotation (unreviewed entries).

Sub-pathway: L-serine from 3-phospho-D-glycerate
Step 2 of 3: phosphoserine transaminase (EC 2.6.1.52). Genes: BCR32DRAFT_329655 (A0A1Y1WQJ3)
  O-phospho-L-serine + 2-oxoglutarate = 3-phosphooxypyruvate + L-glutamate [RHEA:14329]
  4-(phosphooxy)-L-threonine + 2-oxoglutarate = (R)-3-hydroxy-2-oxo-4-phosphooxybutanoate + L-glutamate [RHEA:16573]

Not placed at a step:
Other members. Genes: BCR32DRAFT_236811 (A0A1Y1WRQ8), BCR32DRAFT_203914 (A0A1Y1X609)
